CDP-diacylglycerol biosynthesis in Sutterella parvirubra YIT 11816

Class: Phospholipid metabolism. Proteins placed by automatic annotation (unreviewed entries).

Sub-pathway: CDP-diacylglycerol from sn-glycerol 3-phosphate
Step 2 of 3: 1-acylglycerol-3-phosphate O-acyltransferase (EC 2.3.1.51). Genes: HMPREF9440_01997 (H3KGW4)
  a 1-acyl-sn-glycero-3-phosphate + an acyl-CoA = a 1,2-diacyl-sn-glycero-3-phosphate + CoA [RHEA:19709]
Step 3 of 3: phosphatidate cytidylyltransferase (EC 2.7.7.41). Genes: HMPREF9440_02286 (H3KHP0)
  a 1,2-diacyl-sn-glycero-3-phosphate + CTP + H(+) = a CDP-1,2-diacyl-sn-glycerol + diphosphate [RHEA:16229]
